Hydrogen sulfide biosynthesis in Acidihalobacter yilgarnensis

Class: Sulfur metabolism. Proteins placed by automatic annotation (unreviewed entries).

Sub-pathway: sulfite from sulfate
Step 1 of 3: sulfate adenylyltransferase (EC 2.7.7.4). Genes: sat (BI364_05155, A0A1D8ILW0), cysD (BI364_07470, A0A1D8IN24)
  sulfate + ATP + H(+) = adenosine 5'-phosphosulfate + diphosphate [RHEA:18133]
Step 1 of 3: sulfate adenylyltransferase (EC 2.7.7.4); adenylyl-sulfate kinase (EC 2.7.1.25). Genes: cysC (BI364_07475, A0A1D8IMX5), cysC (BI364_05185, A0A1D8ISW8)
  sulfate + ATP + H(+) = adenosine 5'-phosphosulfate + diphosphate [RHEA:18133]
  adenosine 5'-phosphosulfate + ATP = 3'-phosphoadenylyl sulfate + ADP + H(+) [RHEA:24152]

Sub-pathway: hydrogen sulfide from sulfite (NADPH route)
Step 1 of 1: assimilatory sulfite reductase (NADPH) (EC 1.8.1.2). Genes: BI364_05135 (A0A1D8IT54)
  hydrogen sulfide + 3 NADP(+) + 3 H2O = sulfite + 3 NADPH + 4 H(+) [RHEA:13801]
